# Candidozyma auris B11220

Carbohydrate-active enzymes of this genome, by CAZy family (locus or protein name [GenBank protein]).
Taxonomy ID: 498019
Lineage: cellular organisms; Eukaryota; Opisthokonta; Fungi; Dikarya; Ascomycota; saccharomyceta; Saccharomycotina; Pichiomycetes; Serinales; Metschnikowiaceae; Candidozyma
Glycoside Hydrolases (GH) in 53 proteins; GlycosylTransferases (GT) in 64 proteins; Carbohydrate Esterases (CE) in 2 proteins; Auxiliary Activitys (AA) in 6 proteins; Carbohydrate-Binding Modules (CBM) in 9 proteins

GH3 (3): CJI96_0000130 [QEO19356.1]; CJI96_0002661 [QEO21808.1]; CJI96_0000513 [QEO19732.1]
GH5 (5): CJI96_0004673 [QEO23771.1]; CJI96_0003640 [QEO22764.1]; CJI96_0001491 [QEO20676.1]; CJI96_0001788 [QEO20957.1]; CJI96_0000424 [QEO19646.1]
GH13 (1): CJI96_0003099 [QEO22238.1]
GH13+GH133 (1): CJI96_0001737 [QEO20908.1]
GH15 (1): CJI96_0001087 [QEO20285.1]
GH16 (4): CJI96_0004250 [QEO23352.1]; CJI96_0004251 [QEO23353.1]; CJI96_0005431 [QEO24493.1]; CJI96_0005331 [QEO24396.1]
GH17 (4): CJI96_0001654 [QEO20830.1]; CJI96_0002330 [QEO21484.1]; CJI96_0001224 [QEO20416.1]; CJI96_0000442 [QEO19663.1]
GH18 (2): CJI96_0000603 [QEO19820.1]; CJI96_0002856 [QEO21999.1]
GH31 (2): CJI96_0002462 [QEO21615.1]; CJI96_0001341 [QEO20527.1]
GH32 (1): CJI96_0004617 [QEO23715.1]
GH37 (1): CJI96_0003403 [QEO22533.1]
GH38 (1): CJI96_0001257 [QEO20448.1]
GH47 (2): CJI96_0001765 [QEO20934.1]; CJI96_0005007 [QEO24085.1]
GH63 (1): CJI96_0001884 [QEO21053.1]
GH65 (1): CJI96_0002070 [QEO21230.1]
GH72 (2): CJI96_0003671 [QEO22792.1]; CJI96_0004031 [QEO23141.1]
GH72+CBM43 (3): CJI96_0003181 [QEO22319.1]; CJI96_0003141 [QEO22280.1]; CJI96_0001104 [QEO20302.1]
GH76 (3): CJI96_0002383 [QEO21536.1]; CJI96_0004126 [QEO23230.1]; CJI96_0002861 [QEO22004.1]
GH81 (3): CJI96_0002782 [QEO21926.1]; CJI96_0004619 [QEO23717.1]; CJI96_0001988 [QEO21153.1]
GH125 (1): CJI96_0004760 [QEO23847.1]
GH130 (1): CJI96_0000162 [QEO19388.1]
GH132 (3): CJI96_0004510 [QEO23609.1]; CJI96_0003390 [QEO22520.1]; CJI96_0004145 [QEO23248.1]
GHnc (4): CJI96_0001318 [QEO20505.1]; CJI96_0003481 [QEO22609.1]; CJI96_0002714 [QEO21860.1]; CJI96_0005404 [QEO24466.1]
GT1 (3): CJI96_0000549 [QEO19767.1]; CJI96_0003916 [QEO23027.1]; CJI96_0003420 (fragment) [QEO22550.1]
GT2 (6): CJI96_0000695 [QEO19911.1]; CJI96_0005178 [QEO24253.1]; CJI96_0001365 [QEO20551.1]; CJI96_0003867 [QEO22981.1]; CJI96_0002405 [QEO21558.1]; CJI96_0003506 [QEO22634.1]
GT3 (1): CJI96_0001411 [QEO20596.1]
GT4 (3): CJI96_0002247 [QEO21403.1]; CJI96_0000382 [QEO19606.1]; CJI96_0000304 (fragment) [QEO19529.1]
GT8 (2): CJI96_0004320 (fragment) [QEO23422.1]; CJI96_0001384 (fragment) [QEO20569.1]
GT15 (4): CJI96_0001657 [QEO20833.1]; CJI96_0001626 [QEO20805.1]; CJI96_0002748 [QEO21892.1]; CJI96_0002672 [QEO21818.1]
GT15+GT15 (1): CJI96_0000365 [QEO19589.1]
GT20 (3): CJI96_0003323 [QEO22457.1]; CJI96_0000331 [QEO19556.1]; CJI96_0000159 [QEO19385.1]
GT21 (1): CJI96_0001446 [QEO20631.1]
GT22 (3): CJI96_0003822 [QEO22936.1]; CJI96_0005354 [QEO24417.1]; CJI96_0003362 [QEO22493.1]
GT24 (1): CJI96_0001127 [QEO20323.1]
GT32 (3): CJI96_0002410 [QEO21563.1]; CJI96_0004930 [QEO24011.1]; CJI96_0002796 [QEO21940.1]
GT33 (1): CJI96_0000713 [QEO19927.1]
GT34 (1): CJI96_0001350 [QEO20536.1]
GT35 (1): CJI96_0001813 [QEO20982.1]
GT39 (4): CJI96_0003060 [QEO22200.1]; CJI96_0000718 [QEO19932.1]; CJI96_0002226 [QEO21382.1]; CJI96_0003417 [QEO22547.1]
GT48 (2): CJI96_0001351 [QEO20537.1]; CJI96_0001406 (fragment) [QEO20591.1]
GT50 (1): CJI96_0001243 [QEO20435.1]
GT57 (2): CJI96_0000251 [QEO19477.1]; CJI96_0003199 [QEO22337.1]
GT58 (1): CJI96_0001120 [QEO20316.1]
GT59 (1): CJI96_0001093 [QEO20291.1]
GT62 (3): CJI96_0000373 [QEO19597.1]; CJI96_0002105 [QEO21261.1]; CJI96_0001568 [QEO20751.1]
GT66 (1): CJI96_0001583 [QEO20766.1]
GT71 (12): CJI96_0003681 (fragment) [QEO22802.1]; CJI96_0001364 (fragment) [QEO20550.1]; CJI96_0004661 [QEO23759.1]; CJI96_0003682 (fragment) [QEO22803.1]; CJI96_0001627 [QEO20806.1]; CJI96_0001363 (fragment) [QEO20549.1]; CJI96_0002654 [QEO21803.1]; CJI96_0005467 (fragment) [QEO24529.1]; CJI96_0000134 [QEO19360.1]; CJI96_0004500 [QEO23599.1]; CJI96_0002378 [QEO21531.1]; CJI96_0000392 [QEO19616.1]
GT91 (2): CJI96_0000881 [QEO20090.1]; CJI96_0000846 [QEO20056.1]
GTnc (1): CJI96_0002009 [QEO21172.1]
CE4 (1): CJI96_0004313 [QEO23415.1]
CE9 (1): CJI96_0002369 [QEO21522.1]
AA1 (2): CJI96_0003577 [QEO22703.1]; CJI96_0000827 [QEO20037.1]
AA2 (1): CJI96_0004923 (fragment) [QEO24004.1]
AA6 (3): CJI96_0004315 (fragment) [QEO23417.1]; CJI96_0004316 [QEO23418.1]; CJI96_0004314 [QEO23416.1]
CBM18+GH16 (1): CJI96_0000359 [QEO19583.1]
CBM21 (2): CJI96_0002063 [QEO21223.1]; CJI96_0001828 [QEO20997.1]
CBM48 (2): CJI96_0002742 [QEO21886.1]; CJI96_0002777 [QEO21921.1]
CBM48+GH13 (1): CJI96_0000816 [QEO20026.1]